Organism: Actinidia chinensis
Source: MapMan bin assignment (PLAZA 5.0)

Genes assigned to this bin (1):
- Actinidia07629

MapMan bin: Coenzyme metabolism > chlorophyll metabolism > chlorophyll biosynthesis > magnesium-chelatase complex > component CHLI
Identifier: 7.13.1.1.3
Parent bin: Coenzyme metabolism > chlorophyll metabolism > chlorophyll biosynthesis > magnesium-chelatase complex
